Pathway: Glyoxylate and dicarboxylate metabolism - Vitreoscilla massiliensis
KEGG pathway vms00630
Organism: Vitreoscilla massiliensis (Prokaryotes > Bacteria > Betaproteobacteria > Vitreoscilla)
Derived from the reference map by orthology, which does not show that the pathway is active here.
Only part of this genome's gene assignments is listed here.
Class: Metabolism > Carbohydrate metabolism

## Glyoxylate cycle (module M00012, complete in this genome)
1) Acetyl-CoA + Oxaloacetate <=> Citrate. Citrate + CoA <=> Acetyl-CoA + H2O + Oxaloacetate (R00351, EC 2.3.3.1, 2.3.3.5). Catalysed by citrate synthase: gltA (LVJ82_11205); 2-methylcitrate synthase: prpC (LVJ82_11410).
2) Citrate <=> cis-Aconitate. Citrate <=> cis-Aconitate + H2O (R01325, EC 4.2.1.3). Catalysed by aconitate hydratase: acnA (LVJ82_13690); aconitate hydratase 2 / 2-methylisocitrate dehydratase: acnB (LVJ82_14730).
3) cis-Aconitate <=> Isocitrate. Isocitrate <=> cis-Aconitate + H2O (R01900, EC 4.2.1.3). Catalysed by aconitate hydratase: acnA; aconitate hydratase 2 / 2-methylisocitrate dehydratase: acnB.
4) Isocitrate => Glyoxylate. Isocitrate <=> Succinate + Glyoxylate (R00479, EC 4.1.3.1). Catalysed by isocitrate/methylisocitrate lyase: aceA (LVJ82_11365).
5) Acetyl-CoA + Glyoxylate <=> (S)-Malate. (S)-Malate + CoA <=> Acetyl-CoA + H2O + Glyoxylate (R00472, EC 2.3.3.9). Catalysed by malate synthase: LVJ82_02495.
6) (S)-Malate <=> Oxaloacetate. (S)-Malate + NAD+ <=> Oxaloacetate + NADH + H+ (R00342, EC 1.1.1.37). Catalysed by malate dehydrogenase: LVJ82_11170.

## Further reactions
  Acetyl-CoA => Acetoacetyl-CoA. 2 Acetyl-CoA <=> CoA + Acetoacetyl-CoA (R00238, EC 2.3.1.9). Catalysed by acetyl-CoA C-acetyltransferase: LVJ82_11390, LVJ82_16430.
  Acetoacetyl-CoA => (R)-3-Hydroxybutanoyl-CoA. (R)-3-Hydroxybutanoyl-CoA + NADP+ <=> Acetoacetyl-CoA + NADPH + H+ (R01977, EC 1.1.1.36). Catalysed by acetoacetyl-CoA reductase: phbB (LVJ82_15355).
  2-Phosphoglycolate => Glycolate. 2-Phosphoglycolate + H2O <=> Glycolate + Orthophosphate (R01334, EC 3.1.3.18). Catalysed by phosphoglycolate phosphatase: LVJ82_04290, LVJ82_07030.
  Glycolate + Oxygen <=> Glyoxylate + Hydrogen peroxide (R00475, EC 1.1.3.15). Catalysed by glycolate dehydrogenase FAD-linked subunit: LVJ82_13485; glycolate dehydrogenase FAD-binding subunit: glcE (LVJ82_13480); glycolate dehydrogenase iron-sulfur subunit: glcF (LVJ82_13475).
  Hydrogen peroxide => Oxygen. 2 Hydrogen peroxide <=> Oxygen + 2 H2O (R00009, EC 1.11.1.6). Catalysed by catalase: LVJ82_18365.
  Glycine => L-Serine. 5,10-Methylenetetrahydrofolate + Glycine + H2O <=> Tetrahydrofolate + L-Serine (R00945, EC 2.1.2.1). Catalysed by glycine hydroxymethyltransferase: LVJ82_13750.
  Hydroxypyruvate => D-Glycerate. D-Glycerate + NAD+ <=> Hydroxypyruvate + NADH + H+ (R01388, EC 1.1.1.29). Catalysed by glycerate dehydrogenase: LVJ82_01675, LVJ82_09175.
  Glycine => Ammonia. Glycine + Tetrahydrofolate + NAD+ <=> 5,10-Methylenetetrahydrofolate + Ammonia + CO2 + NADH + H+ (R01221, EC 1.4.1.27). Catalysed by glycine cleavage system P protein (glycine dehydrogenase): gcvP (LVJ82_08060); dihydrolipoyl dehydrogenase: LVJ82_11050, lpdA (LVJ82_11225), lpdA (LVJ82_14680); glycine cleavage system T protein (aminomethyltransferase): gcvT (LVJ82_08090); glycine cleavage system H protein: gcvH (LVJ82_08085).
  Glycolate => Glyoxylate. Glycolate + Acceptor <=> Glyoxylate + Reduced acceptor (R00476, EC 1.1.99.14). Catalysed by glycolate dehydrogenase FAD-linked subunit: LVJ82_13485; glycolate dehydrogenase FAD-binding subunit: glcE; glycolate dehydrogenase iron-sulfur subunit: glcF.
  Glycolate <=> Glyoxylate. Glycolate + NAD+ <=> Glyoxylate + NADH + H+ (R00717, EC 1.1.1.29). Catalysed by glycerate dehydrogenase: LVJ82_01675, LVJ82_09175.
  L-Glutamate => L-Glutamine. ATP + L-Glutamate + Ammonia <=> ADP + Orthophosphate + L-Glutamine (R00253, EC 6.3.1.2). Catalysed by glutamine synthetase: LVJ82_01585, LVJ82_02295, LVJ82_03740, LVJ82_14635, glnA (LVJ82_15730).
  D-Glycerate => 2-Phospho-D-glycerate. D-Glycerate + ATP <=> 2-Phospho-D-glycerate + ADP (R08572, EC 2.7.1.165). Catalysed by glycerate 2-kinase: LVJ82_16055.
  Acetate => Acetyl-CoA. ATP + Acetate + CoA <=> AMP + Diphosphate + Acetyl-CoA (R00235, EC 6.2.1.1). Catalysed by acetyl-CoA synthetase: acs (LVJ82_01435).
  4-Hydroxy-2-oxoglutarate <=> Pyruvate + Glyoxylate (R00470, EC 4.1.3.42). Catalysed by 2-dehydro-3-deoxyphosphogluconate aldolase / (4S)-4-hydroxy-2-oxoglutarate aldolase: LVJ82_18405.
  N-Formylderivatives => Formate. 10-Formyltetrahydrofolate + H2O <=> Formate + Tetrahydrofolate (R00944, EC 3.5.1.10). Catalysed by formyltetrahydrofolate deformylase: purU (LVJ82_08110), LVJ82_17835.
  meso-Tartaric acid <=> 2-Hydroxy-3-oxosuccinate. meso-Tartaric acid + NAD+ <=> 2-Hydroxy-3-oxosuccinate + NADH + H+ (R02545, EC 1.1.1.93). Catalysed by tartrate dehydrogenase/decarboxylase / D-malate dehydrogenase: LVJ82_12470.
  (R,R)-Tartaric acid <=> 2-Hydroxy-3-oxosuccinate. (R,R)-Tartaric acid + NAD+ <=> 2-Hydroxy-3-oxosuccinate + NADH + H+ (R06180, EC 1.1.1.93). Catalysed by tartrate dehydrogenase/decarboxylase / D-malate dehydrogenase: LVJ82_12470.

## Modules complete in this genome
  Glyoxylate cycle (M00012)
  Glycine cleavage system (M00621)
